A KEGG organism pathway
Organism: Collinsella aerofaciens (Prokaryotes > Bacteria > Actinomycetota > Collinsella)
Genes are placed on KEGG's reference pathway by orthology. The organism may not use every step.

## Reaction sequence 1
1. D-Fructose 6-phosphate + D-Glyceraldehyde 3-phosphate <=> D-Erythrose 4-phosphate + D-Xylulose 5-phosphate (R01067, EC 2.2.1.1). Catalysed by transketolase: CSV91_04815, CSV91_04820, CSV91_08190, CSV91_08195.
2. D-Erythrose 4-phosphate + D-Fructose 6-phosphate <=> Sedoheptulose 7-phosphate + D-Glyceraldehyde 3-phosphate. Sedoheptulose 7-phosphate + D-Glyceraldehyde 3-phosphate <=> D-Erythrose 4-phosphate + D-Fructose 6-phosphate (R08575, EC 2.2.1.2). Catalysed by transaldolase: CSV91_07130.
3. Sedoheptulose 7-phosphate + D-Glyceraldehyde 3-phosphate <=> D-Ribose 5-phosphate + D-Xylulose 5-phosphate (R01641, EC 2.2.1.1). Catalysed by transketolase: CSV91_04815, CSV91_04820, CSV91_08190, CSV91_08195.
4. D-Xylulose 5-phosphate <=> D-Ribulose 5-phosphate. D-Ribulose 5-phosphate <=> D-Xylulose 5-phosphate (R01529, EC 5.1.3.1). Catalysed by ribulose-phosphate 3-epimerase: CSV91_03050.
5. D-Ribulose 5-phosphate <=> D-Ribose 5-phosphate. D-Ribose 5-phosphate <=> D-Ribulose 5-phosphate (R01056, EC 5.3.1.6). Catalysed by ribose 5-phosphate isomerase B: rpiB (CSV91_01710).

## Reaction sequence 2 (genes listed for only part of it)
1. beta-D-Glucose 6-phosphate => D-Glucono-1,5-lactone 6-phosphate. Reaction R02736 or R10907. No gene is listed for this step.
2. D-Glucono-1,5-lactone 6-phosphate => 6-Phospho-D-gluconate. Reaction R02035. No gene is listed for this step.
3. 6-Phospho-D-gluconate => D-Ribulose 5-phosphate. Reaction R01528 or R10221. No gene is listed for this step.
4. D-Ribulose 5-phosphate <=> D-Xylulose 5-phosphate. Reaction R01529 (CSV91_03050), as in step 4 of reaction sequence 1.
5. From the product of step 3: D-Ribulose 5-phosphate <=> D-Ribose 5-phosphate. Reaction R01056 (rpiB), as in step 5 of reaction sequence 1.
6. D-Ribose 5-phosphate + D-Xylulose 5-phosphate <=> Sedoheptulose 7-phosphate + D-Glyceraldehyde 3-phosphate. Reaction R01641 (CSV91_04815, CSV91_04820, CSV91_08190, CSV91_08195), as in step 3 of reaction sequence 1.
7. Sedoheptulose 7-phosphate + D-Glyceraldehyde 3-phosphate <=> D-Erythrose 4-phosphate + D-Fructose 6-phosphate. Reaction R08575 (CSV91_07130), as in step 2 of reaction sequence 1.
8. D-Erythrose 4-phosphate + D-Xylulose 5-phosphate <=> D-Fructose 6-phosphate + D-Glyceraldehyde 3-phosphate. Reaction R01067 (CSV91_04815, CSV91_04820, CSV91_08190, CSV91_08195), as in step 1 of reaction sequence 1.
9. D-Fructose 6-phosphate <=> alpha-D-Glucose 6-phosphate. alpha-D-Glucose 6-phosphate <=> D-Fructose 6-phosphate (R13199, EC 5.3.1.9). Catalysed by glucose-6-phosphate isomerase: CSV91_01180.
10. alpha-D-Glucose 6-phosphate <=> beta-D-Glucose 6-phosphate (R02739, EC 5.3.1.9). Catalysed by glucose-6-phosphate isomerase: CSV91_01180.

## Reaction sequence 3 (genes listed for only part of it)
1. D-Ribulose 5-phosphate + Formaldehyde <=> D-arabino-Hex-3-ulose 6-phosphate. Reaction R05338. No gene is listed for this step.
2. D-arabino-Hex-3-ulose 6-phosphate <=> D-Fructose 6-phosphate. Reaction R05339. No gene is listed for this step.
3. D-Fructose 6-phosphate => D-Fructose 1,6-bisphosphate. ATP + D-Fructose 6-phosphate <=> ADP + D-Fructose 1,6-bisphosphate (R00756, EC 2.7.1.11). Catalysed by 6-phosphofructokinase 2: CSV91_02575; ATP-dependent phosphofructokinase / diphosphate-dependent phosphofructokinase: CSV91_05915.
4. D-Fructose 1,6-bisphosphate <=> D-Glyceraldehyde 3-phosphate. D-Fructose 1,6-bisphosphate <=> Glycerone phosphate + D-Glyceraldehyde 3-phosphate (R01068, EC 4.1.2.13). Catalysed by fructose-bisphosphate aldolase, class II: fba (CSV91_00720).

## Further reactions
  2-Dehydro-3-deoxy-6-phospho-D-gluconate <=> D-Glyceraldehyde 3-phosphate + Pyruvate (R05605, EC 4.1.2.14). Catalysed by 2-dehydro-3-deoxyphosphogluconate aldolase / (4S)-4-hydroxy-2-oxoglutarate aldolase: CSV91_09420.
  D-Ribose 5-phosphate <=> 5-Phospho-alpha-D-ribose 1-diphosphate. ATP + D-Ribose 5-phosphate <=> AMP + 5-Phospho-alpha-D-ribose 1-diphosphate (R01049, EC 2.7.6.1). Catalysed by ribose-phosphate pyrophosphokinase: CSV91_07915.
  2-Dehydro-3-deoxy-D-gluconate => 2-Dehydro-3-deoxy-6-phospho-D-gluconate. ATP + 2-Dehydro-3-deoxy-D-gluconate <=> ADP + 2-Dehydro-3-deoxy-6-phospho-D-gluconate (R01541, EC 2.7.1.45). Catalysed by 2-dehydro-3-deoxygluconokinase: CSV91_09425.
  D-Xylulose 5-phosphate => D-Glyceraldehyde 3-phosphate. D-Xylulose 5-phosphate + Orthophosphate <=> Acetyl phosphate + D-Glyceraldehyde 3-phosphate + H2O (R01621, EC 4.1.2.9). Catalysed by xylulose-5-phosphate/fructose-6-phosphate phosphoketolase: CSV91_06765.
  D-Fructose 6-phosphate <=> D-Fructose 1,6-bisphosphate. Diphosphate + D-Fructose 6-phosphate <=> Orthophosphate + D-Fructose 1,6-bisphosphate (R00764, EC 2.7.1.90). Catalysed by ATP-dependent phosphofructokinase / diphosphate-dependent phosphofructokinase: CSV91_05915.
  D-Fructose 1,6-bisphosphate => D-Fructose 6-phosphate. D-Fructose 1,6-bisphosphate + H2O <=> D-Fructose 6-phosphate + Orthophosphate (R00762, EC 3.1.3.11). Catalysed by fructose-1,6-bisphosphatase III: CSV91_04305.
  alpha-D-Glucose 6-phosphate <=> beta-D-Fructose 6-phosphate (R02740, EC 5.3.1.9). Catalysed by glucose-6-phosphate isomerase: CSV91_01180.
  D-Ribose <=> D-Ribose 5-phosphate. ATP + D-Ribose <=> ADP + D-Ribose 5-phosphate (R01051, EC 2.7.1.15). Catalysed by ribokinase: CSV91_08140.
  alpha-D-Ribose 1-phosphate <=> D-Ribose 5-phosphate (R01057, EC 5.4.2.2). Catalysed by phosphoglucomutase: CSV91_07455.
  Deoxyribose <=> 2-Deoxy-D-ribose 5-phosphate. 2-Deoxy-D-ribose 5-phosphate + ADP <=> Deoxyribose + ATP (R02750, EC 2.7.1.15). Catalysed by ribokinase: CSV91_08140.

The pathway described above: Pentose phosphate pathway - Collinsella aerofaciens
KEGG pathway caer00030
Class: Metabolism > Carbohydrate metabolism

The pentose phosphate pathway is a process of glucose turnover that produces NADPH as reducing equivalents and pentoses as essential parts of nucleotides. There are two different phases in the pathway. One is irreversible oxidative phase in which glucose-6P is converted to ribulose-5P by oxidative decarboxylation, and NADPH is generated. The other is reversible non-oxidative phase in which phosphorylated sugars are interconverted to generate xylulose-5P, ribulose-5P, and ribose-5P. Phosphoribosyl pyrophosphate (PRPP) formed from ribose-5P is an activated compound used in the biosynthesis of histidine and purine/pyrimidine nucleotides. This pathway map also shows the Entner-Doudoroff pathway where 6-P-gluconate is dehydrated and then cleaved into pyruvate and glyceraldehyde-3P.

## Modules complete in this genome
  PRPP biosynthesis, ribose-5P => PRPP (M00005)
  Pentose phosphate pathway, non-oxidative phase, fructose-6P => ribose-5P (M00007)
  Galacturonate degradation, bacteria, galacturonate => pyruvate + glyceraldehyde-3P (M00631)
